7,8-dihydroneopterin triphosphate biosynthesis in Bauldia litoralis

Class: Cofactor biosynthesis. Proteins placed by automatic annotation (unreviewed entries).

Sub-pathway: 7,8-dihydroneopterin triphosphate from GTP
Step 1 of 1: GTP cyclohydrolase I (EC 3.5.4.16). Genes: folE (SAMN02982931_03436, A0A1G6DIF2)
  GTP + H2O = 7,8-dihydroneopterin 3'-triphosphate + formate + H(+) [RHEA:17473]
